# Flagellar assembly - Borreliella valaisiana
KEGG pathway bvt02040
Organism: Borreliella valaisiana (Prokaryotes > Bacteria > Spirochaetota > Borreliella)
Genes are placed on KEGG's reference pathway by orthology. The organism may not use every step.
Class: Cellular Processes > Cell motility

Genes
- fliE (P613_01490): flagellar hook-basal body protein FliE [K02408]
- P613_01485: flagellar M-ring protein FliF [K02409]
- P613_01120: flagellar motor switch protein FliG [K02410]
- P613_01480: flagellar motor switch protein FliG [K02410]
- P613_01475: flagellar assembly protein FliH [K02411]
- fliI (P613_01470): ATP synthase [K02412; EC 7.4.2.8]
- fliL (P613_01425): flagellar basal body-associated protein FliL [K02415]
- P613_01420: flagellar motor switch protein FliM [K02416]
- P613_01415: flagellar motor switch protein FliN [K02417]
- P613_01410: flagellar biosynthesis protein FliZ [K02418]
- P613_01405: flagellar biosynthesis protein flip [K02419]
- P613_01400: flagellar biosynthesis protein FliQ [K02420]
- P613_01395: flagellar biosynthesis protein FliR [K02421]
- flhA (P613_01385): flagellar biosynthesis protein FlhA [K02400]
- P613_01390: flagellar biosynthesis protein FlhB [K02401]
- flgB (P613_01500): flagellar basal body rod protein FlgB [K02387]
- flgC (P613_01495): flagellar basal body rod protein FlgC [K02388]
- P613_01450: flagellar basal body rod modification protein FlgD [K02389]
- P613_01445: flagellar hook protein FlgE [K02390]
- P613_03970: flagellar basal body rod protein FlgC [K02391]
- flgG (P613_03965): flagellar basal body rod protein FlgG [K02392]
- flgI (P613_03950): flagellar basal body P-ring biosynthesis protein FlgA [K02394]
- P613_03945: muramidase [K02395]
- P613_00900: flagellar hook protein FlgK [K02396]
- P613_00905: flagellar hook protein FlgL [K02397]
- P613_00735: flagellin [K02406]
- fliD (P613_00745): flagellar hook-associated protein FliD [K02407]
- P613_02785: flagellar biosynthesis protein FliS [K02422]
- P613_01435: Motility protein
- P613_01430: flagellar motor protein MotB [K02557]
- P613_03640: RNA polymerase sigma factor RpoD [K03086]
- P613_02280: RNA polymerase sigma54 factor [K03092]
